A KEGG organism pathway
Organism: Corynebacterium felinum (Prokaryotes > Bacteria > Actinomycetota > Corynebacterium)
Derived from the reference map by orthology, which does not show that the pathway is active here.

Reaction sequence 1:
1) D-Fructose 6-phosphate => D-Glucosamine 6-phosphate. L-Glutamine + D-Fructose 6-phosphate <=> L-Glutamate + D-Glucosamine 6-phosphate (R00768, EC 2.6.1.16). Catalysed by glutamine---fructose-6-phosphate transaminase (isomerizing): glmS (CFELI_10155).
2) D-Glucosamine 6-phosphate <=> alpha-D-Glucosamine 1-phosphate. alpha-D-Glucosamine 1-phosphate <=> D-Glucosamine 6-phosphate (R02060, EC 5.4.2.10). Catalysed by phosphoglucosamine mutase: glmM (CFELI_02280).
3) alpha-D-Glucosamine 1-phosphate => N-Acetyl-alpha-D-glucosamine 1-phosphate. Acetyl-CoA + alpha-D-Glucosamine 1-phosphate <=> CoA + N-Acetyl-alpha-D-glucosamine 1-phosphate (R05332, EC 2.3.1.157). Catalysed by bifunctional UDP-N-acetylglucosamine pyrophosphorylase / glucosamine-1-phosphate N-acetyltransferase: glmU (CFELI_04260).
4) N-Acetyl-alpha-D-glucosamine 1-phosphate => UDP-N-acetyl-alpha-D-glucosamine. UTP + N-Acetyl-alpha-D-glucosamine 1-phosphate <=> Diphosphate + UDP-N-acetyl-alpha-D-glucosamine (R00416, EC 2.7.7.23). Catalysed by bifunctional UDP-N-acetylglucosamine pyrophosphorylase / glucosamine-1-phosphate N-acetyltransferase: glmU.
5) UDP-N-acetyl-alpha-D-glucosamine => UDP-N-acetyl-3-(1-carboxyvinyl)-D-glucosamine. Phosphoenolpyruvate + UDP-N-acetyl-alpha-D-glucosamine <=> UDP-N-acetyl-3-(1-carboxyvinyl)-D-glucosamine + Orthophosphate (R00660, EC 2.5.1.7). Catalysed by UDP-N-acetylglucosamine 1-carboxyvinyltransferase: murA (CFELI_11485).
6) UDP-N-acetyl-3-(1-carboxyvinyl)-D-glucosamine => UDP-N-acetylmuramate. UDP-N-acetylmuramate + NAD+ <=> UDP-N-acetyl-3-(1-carboxyvinyl)-D-glucosamine + NADH + H+ (R03191, EC 1.3.1.98). Catalysed by UDP-N-acetylmuramate dehydrogenase: murB (CFELI_01230). Alternatively: UDP-N-acetylmuramate + NADP+ <=> UDP-N-acetyl-3-(1-carboxyvinyl)-D-glucosamine + NADPH + H+ (R03192, EC 1.3.1.98). Catalysed by UDP-N-acetylmuramate dehydrogenase: murB.

Reaction sequence 2:
1) alpha-D-Glucose => alpha-D-Glucose 6-phosphate. ATP + alpha-D-Glucose <=> ADP + alpha-D-Glucose 6-phosphate (R01786, EC 2.7.1.2). Catalysed by glucokinase: nanK (CFELI_04075), glkA (CFELI_09465). Alternatively: Polyphosphate + alpha-D-Glucose <=> Polyphosphate + alpha-D-Glucose 6-phosphate (R02189, EC 2.7.1.63). Catalysed by polyphosphate glucokinase: ppgK (CFELI_07920).
2) alpha-D-Glucose 6-phosphate <=> D-Glucose 1-phosphate. D-Glucose 1-phosphate <=> alpha-D-Glucose 6-phosphate (R00959, EC 5.4.2.2). Catalysed by phosphoglucomutase: pgm (CFELI_11440).
3) D-Glucose 1-phosphate <=> UDP-glucose. UTP + D-Glucose 1-phosphate <=> Diphosphate + UDP-glucose (R00289, EC 2.7.7.9). Catalysed by UTP--glucose-1-phosphate uridylyltransferase: gtaB (CFELI_03975).

Reaction sequence 3:
1) D-Fructose 6-phosphate <=> D-Mannose 6-phosphate. D-Mannose 6-phosphate <=> D-Fructose 6-phosphate (R00772, EC 5.3.1.8). Catalysed by mannose-6-phosphate isomerase: manA (CFELI_03100).
2) D-Mannose 6-phosphate <=> D-Mannose 1-phosphate (R01818, EC 5.4.2.8). Catalysed by phosphomannomutase: CFELI_02795, algC (CFELI_03090).
3) D-Mannose 1-phosphate <=> GDP-mannose. GTP + D-Mannose 1-phosphate <=> Diphosphate + GDP-mannose (R00885, EC 2.7.7.13). Catalysed by mannose-1-phosphate guanylyltransferase: hddC (CFELI_03065).

Reaction sequence 4:
1) UDP-glucose <=> UDP-alpha-D-galactose (R00291, EC 5.1.3.2). Catalysed by UDP-glucose 4-epimerase: galE (CFELI_08370).
2) UDP-alpha-D-galactose <=> UDP-alpha-D-galactofuranose (R00505, EC 5.4.99.9). Catalysed by UDP-galactopyranose mutase: glf (CFELI_13220).

Further reactions:
- UDP-glucose => UDP-glucuronate. UDP-glucose + H2O + 2 NAD+ <=> UDP-glucuronate + 2 NADH + 2 H+ (R00286, EC 1.1.1.22). Catalysed by UDPglucose 6-dehydrogenase: ywqF1 (CFELI_09980), ywqF2 (CFELI_12855).
- alpha-D-Galactose => alpha-D-Galactose 1-phosphate. ATP + alpha-D-Galactose <=> ADP + alpha-D-Galactose 1-phosphate (R01092, EC 2.7.1.6). Catalysed by galactokinase: galK (CFELI_09810).
- D-Glucosamine 6-phosphate => D-Fructose 6-phosphate. D-Glucosamine 6-phosphate + H2O <=> D-Fructose 6-phosphate + Ammonia (R00765, EC 3.5.99.6). Catalysed by glucosamine-6-phosphate deaminase: nagB (CFELI_04085).
- N-Acetyl-D-mannosamine 6-phosphate <=> N-Acetyl-D-glucosamine 6-phosphate. N-Acetyl-D-glucosamine 6-phosphate <=> N-Acetyl-D-mannosamine 6-phosphate (R02087, EC 5.1.3.9). Catalysed by N-acylglucosamine-6-phosphate 2-epimerase: nanE (CFELI_04065).
- N-Acetyl-D-glucosamine 6-phosphate => D-Glucosamine 6-phosphate. N-Acetyl-D-glucosamine 6-phosphate + H2O <=> D-Glucosamine 6-phosphate + Acetate (R02059, EC 3.5.1.25). Catalysed by N-acetylglucosamine-6-phosphate deacetylase: nagA (CFELI_04080).
- N-Acetyl-D-glucosamine => N-Acetyl-D-glucosamine 6-phosphate. Protein N(pi)-phospho-L-histidine + N-Acetyl-D-glucosamine <=> Protein histidine + N-Acetyl-D-glucosamine 6-phosphate (R05199, EC 2.7.1.193). Catalysed by sugar PTS system EIIA component: crr (CFELI_11950); N-acetylglucosamine PTS system EIICBA or EIICB component: ptsG (CFELI_11955).
- Chitobiose => N-Acetyl-D-glucosamine. Chitobiose + H2O <=> 2 N-Acetyl-D-glucosamine (R00022, EC 3.2.1.52). Catalysed by beta-N-acetylhexosaminidase: ybbD (CFELI_12875).
- N-Acetylmuramate => N-Acetylmuramic acid 6-phosphate. N-Acetylmuramate + Protein N(pi)-phospho-L-histidine <=> N-Acetylmuramic acid 6-phosphate + Protein histidine (R08559, EC 2.7.1.192). Catalysed by sugar PTS system EIIA component: crr.
- alpha-D-Glucose 6-phosphate <=> beta-D-Fructose 6-phosphate (R02740, EC 5.3.1.9). Catalysed by glucose-6-phosphate isomerase: pgi (CFELI_03815).
- alpha-D-Glucose 6-phosphate <=> D-Fructose 6-phosphate (R13199, EC 5.3.1.9). Catalysed by glucose-6-phosphate isomerase: pgi.
- D-Glucose 1-phosphate <=> ADP-glucose. ATP + D-Glucose 1-phosphate <=> Diphosphate + ADP-glucose (R00948, EC 2.7.7.27). Catalysed by glucose-1-phosphate adenylyltransferase: glgC (CFELI_04855).
- D-Glucose 1-phosphate => dTDP-glucose. dTTP + D-Glucose 1-phosphate <=> Diphosphate + dTDP-glucose (R02328, EC 2.7.7.24). Catalysed by glucose-1-phosphate thymidylyltransferase: rmlA (CFELI_01095).
- UDP-L-arabinose <=> UDP-L-arabinofuranose (R09009, EC 5.4.99.9). Catalysed by UDP-galactopyranose mutase: glf.
- D-Fructose => D-Fructose 6-phosphate. ATP + D-Fructose <=> ADP + D-Fructose 6-phosphate (R00760, EC 2.7.1.4). Catalysed by fructokinase: kdgK (CFELI_08290).
- D-Glucose => alpha-D-Glucose 6-phosphate. Protein N(pi)-phospho-L-histidine + D-Glucose <=> Protein histidine + alpha-D-Glucose 6-phosphate (R02738, EC 2.7.1.199). Catalysed by sugar PTS system EIIA component: crr.

This pathway is Amino sugar and nucleotide sugar metabolism - Corynebacterium felinum.
KEGG pathway cfeu00520
Class: Metabolism > Glycan biosynthesis and metabolism

Modules complete in this genome:
- UDP-Glc biosynthesis, Glc => UDP-Glc (M00549)
- UDP-GlcNAc biosynthesis, prokaryotes, Fru-6P => UDP-GlcNAc (M00909)
- UDP-MurNAc biosynthesis, Fru-6P => UDP-MurNAc (M00995)
- UDP-Galf biosynthesis, UDP-Glc => UDP-Galf (M01004)
- GDP-Man biosynthesis, Fru-6P => GDP-Man (M01000)
